AGORA2 Lactobacillus mindensis DSM 14500: Valine, leucine, and isoleucine metabolism
Organism: Lactobacillus mindensis DSM 14500
9 reactions and 4 genes.
Reactions are grouped by the subsystem they have in other AGORA2 strains.

1. 2-Acetolactate pyruvate-lyase (carboxylating), EC 2.2.1.6
   (S)-2-Acetolactate + Thiamine diphosphate <-> Hydroxy ethyl Thiamin diphosphate + Pyruvate  (cytoplasm)
   Genes: FD29_RS05510
   MetaNetX MNXR70454

2. pyruvatethiamin diphosphate acetaldehydetransferase, EC 2.2.1.6
   H+ + Pyruvate + Thiamine diphosphate -> CO2 + Hydroxy ethyl Thiamin diphosphate  (cytoplasm)
   Genes: FD29_RS05510 or (unknown gene and FD29_RS02195)
   MetaNetX MNXR73600

3. Isoleucine Transaminase, EC 2.6.1.42
   2-Oxoglutarate + L-isoleucine <-> 3-methyl-2-oxopentanoate + L-glutamate  (cytoplasm)
   Genes: FD29_RS09190
   Rhea 24804; KEGG R02199; MetaNetX MNXR96228

4. 2-oxoisovalerate dehydrogenase (acylating; 3-methyl-2-oxopentanoate), EC 1.2.1.25
   3-methyl-2-oxopentanoate + CoA + NAD+ -> 2-methylbutanoyl-CoA(4-) + CO2 + NADH  (cytoplasm)
   MetaNetX MNXR79602

5. Leucine Transaminase, EC 2.6.1.42, 2.6.1.6, 2.6.1.67
   2-Oxoglutarate + L-leucine <-> 4-methyl-2-oxopentanoate + L-glutamate  (cytoplasm)
   Genes: FD29_RS09190
   Rhea 18324; KEGG R01090; MetaNetX MNXR96229

6. 2-oxoisovalerate dehydrogenase (acylating; 4-methyl-2-oxopentaoate), EC 1.2.1.25
   4-methyl-2-oxopentanoate + CoA + NAD+ <-> CO2 + Isovaleryl-CoA + NADH  (cytoplasm)
   MetaNetX MNXR3955

7. Valine Transaminase, EC 2.6.1.42, 2.6.1.6
   2-Oxoglutarate + L-valine <-> 3-methyl-2-oxobutanoate + L-glutamate  (cytoplasm)
   Genes: FD29_RS09190
   KEGG R01214; MetaNetX MNXR96230

8. Lipoamide synthase, EC 1.2.4.1
   S-Acetyldihydrolipoamide + Thiamine diphosphate -> Hydroxy ethyl Thiamin diphosphate + lipoamide  (cytoplasm)
   Genes: FD29_RS02195 and unknown gene
   MetaNetX MNXR79609

9. 2-Methylacetyl-CoA thiolase, EC 2.3.1.16
   2-methylacetoacetyl-CoA(4-) + CoA -> Acetyl-CoA + Propanoyl-CoA  (cytoplasm)
   Genes: FD29_RS09220
   MetaNetX MNXR342

Genes: FD29_RS05510, FD29_RS02195, FD29_RS09190, FD29_RS09220